Organism: Solanum tuberosum
Source: PotatoCyc table of 20230103 (computationally predicted pathway/genome database)

Reaction steps:
1. 2 (2E,6E)-farnesyl diphosphate => presqualene diphosphate + diphosphate (EC 2.5.1.103)
   enzyme: presqualene diphosphate synthase, encoded by Soltu.DM.01G050130, Soltu.DM.10G016360, Soltu.DM.10G028420, Soltu.DM.10G028430
2. presqualene diphosphate + NAD(P)H + H+ => squalene + NAD(P)+ + diphosphate (EC 2.5.1.21)
   enzyme: squalene synthase, encoded by Soltu.DM.01G050130, Soltu.DM.10G016360, Soltu.DM.10G028420, Soltu.DM.10G028430
3. squalene + dioxygen + a reduced [NADPH-hemoprotein reductase] => (3S)-2,3-epoxy-2,3-dihydrosqualene + H2O + an oxidized [NADPH-hemoprotein reductase] (EC 1.14.14.17)
   enzyme: squalene,NADPH:oxygen oxidoreductase (2,3-epoxidizing), encoded by Soltu.DM.01G045860, Soltu.DM.02G007460, Soltu.DM.04G032150
4. (3S)-2,3-epoxy-2,3-dihydrosqualene => cycloartenol (EC 5.4.99.8)
   enzyme: cycloartenol synthase, encoded by Soltu.DM.04G019820, Soltu.DM.04G026280, Soltu.DM.05G019230
5. S-adenosyl-L-methionine + cycloartenol => H+ + S-adenosyl-L-homocysteine + 24-methylenecycloartanol (EC 2.1.1.41)
   no enzyme is linked to this step in the database
6. 24-methylenecycloartanol + NADH + dioxygen + H+ => 4α-hydroxymethyl,4β,14α-dimethyl-9β,19-cyclo-5α-ergost-24(24^1)-en-3β-ol + NAD+ + H2O (EC 1.14.13)
   no enzyme is linked to this step in the database
7. 4α-hydroxymethyl,4β,14α-dimethyl-9β,19-cyclo-5α-ergost-24(24^1)-en-3β-ol + NADH + dioxygen + H+ => 4α-formyl,4β,14α-dimethyl-9β,19-cyclo-5α-ergost-24(24^1)-en-3β-ol + NAD+ + 2 H2O (EC 1.14.13)
   no enzyme is linked to this step in the database
8. 4α-formyl,4β,14α-dimethyl-9β,19-cyclo-5α-ergost-24(24^1)-en-3β-ol + NADH + dioxygen => 4α-carboxy-4β,14α-dimethyl-9β,19-cyclo-5α-ergost-24(24^1)-en-3β-ol + NAD+ + H2O (EC 1.14.13)
   no enzyme is linked to this step in the database
9. 4α-carboxy-4β,14α-dimethyl-9β,19-cyclo-5α-ergost-24(24^1)-en-3β-ol + NAD+ => cycloeucalenone + NADH + CO2 (EC 1.1.1.eh)
   enzyme: enzyme, encoded by Soltu.DM.12G016030, Soltu.DM.08G002030, Soltu.DM.04G037980, Soltu.DM.02G021540, Soltu.DM.02G003820
10. cycloeucalenone + NADPH + H+ => cycloeucalenol + NADP+ (EC 1.1.1.270)
   no enzyme is linked to this step in the database
11. cycloeucalenol => obtusifoliol (EC 5.5.1.9)
   enzyme: cycloeucalenol isomerase, encoded by Soltu.DM.12G002360
12. obtusifoliol + 3 dioxygen + 3 reduced [NADPH-hemoprotein reductase] => 4α-methyl-5α-ergosta-8,14,24(28)-trien-3β-ol + formate + 4 H2O + 3 oxidized [NADPH-hemoprotein reductase] + H+ (EC 1.14.14.154)
   enzyme: obtusifoliol-14α-demethylase, encoded by Soltu.DM.10G024990
   enzyme: sterol 14alpha-demethylase, encoded by Soltu.DM.01G003630
13. 4α-methyl-5α-ergosta-8,14,24(28)-trien-3β-ol + NADPH + H+ => 4α-methyl-5α-ergosta-8,24-dien-3β-ol + NADP+ (EC 1.3.1.70)
   no enzyme is linked to this step in the database
14. 4α-methyl-5α-ergosta-8,24-dien-3β-ol => 24-methylenelophenol (EC 5.3.3.5)
   enzyme: 4α-methyl-5α-ergosta-8,24-dien-3β-ol isomerase, encoded by Soltu.DM.06G033250
15. S-adenosyl-L-methionine + 24-methylenelophenol => H+ + 24-ethylidenelophenol + S-adenosyl-L-homocysteine (EC 2.1.1.143)
   enzyme: sterol 24C methyltransferase, encoded by Soltu.DM.01G051390, Soltu.DM.05G004250, Soltu.DM.10G017720
16. 24-ethylidenelophenol + NADH + dioxygen + H+ => 4α-hydroxymethyl-stigmasta-7,24(24^1)-dien-3β-ol + NAD+ + H2O (EC 1.14.13)
   no enzyme is linked to this step in the database
17. 4α-hydroxymethyl-stigmasta-7,24(24^1)-dien-3β-ol + NADH + dioxygen + H+ => 4α-formyl-stigmasta-7,24(24^1)-dien-3β-ol + NAD+ + 2 H2O (EC 1.14.13)
   no enzyme is linked to this step in the database
18. 4α-formyl-stigmasta-7,24(24^1)-dien-3β-ol + NADH + dioxygen => 4α-carboxy-stigmasta-7,24(24^1)-dien-3β-ol + NAD+ + H2O (EC 1.14.13)
   no enzyme is linked to this step in the database
19. 4α-carboxy-stigmasta-7,24(24^1)-dien-3β-ol + NAD+ => avenastenone + NADH + CO2 (EC 1.1.1.eh)
   enzyme: enzyme, encoded by Soltu.DM.12G016030, Soltu.DM.08G002030, Soltu.DM.04G037980, Soltu.DM.02G021540, Soltu.DM.02G003820
20. avenastenone + NADPH + H+ => avenasterol + NADP+ (EC 1.1.1.270)
   no enzyme is linked to this step in the database
21. avenasterol + 2 ferrocytochrome b5 + dioxygen + 2 H+ => 5-dehydroavenasterol + 2 ferricytochrome b5 + 2 H2O (EC 1.14.19.20)
   enzyme: Delta(7)-sterol 5(6)-desaturase, encoded by Soltu.DM.02G026070, Soltu.DM.02G026060, Soltu.DM.02G007130
22. 5-dehydroavenasterol + NADPH + H+ => isofucosterol + NADP+ (EC 1.3.1.21)
   no enzyme is linked to this step in the database
23. isofucosterol => Δ24-25-sitosterol
   no enzyme is linked to this step in the database
24. Δ24-25-sitosterol + H+ + NADPH => sitosterol + NADP+
   no enzyme is linked to this step in the database
25. sitosterol + a reduced [NADPH-hemoprotein reductase] + dioxygen => stigmasterol + an oxidized [NADPH-hemoprotein reductase] + 2 H2O (EC 1.14.19.41)
   no enzyme is linked to this step in the database
26. 24-methylenelophenol + dioxygen + NADH + H+ => 4α-hydroxymethyl-ergosta-7,24(24^1)-dien-3β-ol + NAD+ + H2O (EC 1.14.13)
   no enzyme is linked to this step in the database
   follows step 14
27. 4α-hydroxymethyl-ergosta-7,24(24^1)-dien-3β-ol + dioxygen + NADH + H+ => 4α-formyl-ergosta-7,24(24^1)-dien-3β-ol + NAD+ + 2 H2O (EC 1.14.13)
   no enzyme is linked to this step in the database
28. 4α-formyl-ergosta-7,24(24^1)-dien-3β-ol + dioxygen + NADH => 4α-carboxy-ergosta-7,24(24^1)-dien-3β-ol + NAD+ + H2O (EC 1.14.13)
   no enzyme is linked to this step in the database
29. 4α-carboxy-ergosta-7,24(24^1)-dien-3β-ol + NAD+ => episterone + NADH + CO2 (EC 1.1.1.eh)
   enzyme: enzyme, encoded by Soltu.DM.12G016030, Soltu.DM.08G002030, Soltu.DM.04G037980, Soltu.DM.02G021540, Soltu.DM.02G003820
30. episterone + NADPH + H+ => episterol + NADP+ (EC 1.1.1)
   no enzyme is linked to this step in the database
31. episterol + dioxygen + 2 ferrocytochrome b5 + 2 H+ => ergosta-5,7,24(28)-trien-3β-ol + 2 H2O + 2 ferricytochrome b5 (EC 1.14.19.20)
   enzyme: epi-sterol-desaturase, encoded by Soltu.DM.02G026070, Soltu.DM.02G026060, Soltu.DM.02G007130
32. ergosta-5,7,24(28)-trien-3β-ol + NADPH + H+ => 24-methylenecholesterol + NADP+ (EC 1.3.1.21)
   no enzyme is linked to this step in the database
33. 24-methylenecholesterol => 24-methyldesmosterol
   no enzyme is linked to this step in the database
34. 24-methyldesmosterol + a reduced two electron carrier => 24-epi-campesterol + an oxidized electron carrier (EC 1.3)
   no enzyme is linked to this step in the database
35. 24-epi-campesterol + NADPH + H+ + dioxygen => brassicasterol + NADP+ + 2 H2O (EC 1.14.19.41)
   no enzyme is linked to this step in the database
36. H+ + 24-methyldesmosterol + NADPH => campesterol + NADP+ (EC 1.3)
   no enzyme is linked to this step in the database
   follows step 33
37. campesterol + NADP+ => H+ + crinosterol + NADPH (EC 1.3.1)
   no enzyme is linked to this step in the database

Genes (25): Soltu.DM.01G050130, Soltu.DM.10G016360, Soltu.DM.10G028420, Soltu.DM.10G028430, Soltu.DM.01G045860, Soltu.DM.02G007460, Soltu.DM.04G032150, Soltu.DM.04G019820, Soltu.DM.04G026280, Soltu.DM.05G019230, Soltu.DM.12G016030, Soltu.DM.08G002030, Soltu.DM.04G037980, Soltu.DM.02G021540, Soltu.DM.02G003820, Soltu.DM.12G002360, Soltu.DM.10G024990, Soltu.DM.01G003630, Soltu.DM.06G033250, Soltu.DM.01G051390, Soltu.DM.05G004250, Soltu.DM.10G017720, Soltu.DM.02G026070, Soltu.DM.02G026060, Soltu.DM.02G007130

The pathway described above is: phytosterol biosynthesis (plants)

Identifier: PWY-2541
Pathway class: Triterpenoid Biosynthesis; Sterol Biosynthesis
Sub-pathways: epoxysqualene biosynthesis
Linked pathways: (2E,6E)-farnesyl diphosphate -> trans, trans-farnesyl diphosphate biosynthesis; campesterol -> brassinolide biosynthesis II -> brassinolide biosynthesis I
Evidence in the reference record: experimental
References: PMID 15377227, 9927639, 15078327, 10356290, 12215500, 11319028, 12100483

Summary (from the reference record of this pathway):
General Background Sterols are isoprenoid-derived molecules that have essential functions in eukaryotes in general, and in higher plants in particular. In vertebrates cholesterol is by far the major sterol, whereas a mixture of various sterols is present in higher plants: sitosterol (usually predominant), stigmasterol, campesterol, isofucosterol, brassicasterol and cholesterol. Sterols are present in three forms: free sterols (the major form with a free 3β-hydroxyl), steryl esters and steryl glucosides. Free sterols are integral components of the membrane lipid bilayer and thus interact with some molecular species of phosphoglycero(sphingo) lipids. The extent of this interaction plays a functional role in the regulation of membrane fluidity and permeability. Sterols have also been shown to play important roles in embryonic development of vertebrates and the formation of membrane microdomains (rafts), which may constitute signaling centers for multiple pathways [PMID 11278759]. Finally, sterols are precursors of compounds with a high physiological activity such as brassinosteroids, an important class of plant hormones involved in growth and development [PMID 8602526], ecdysteroids in invertebrates [PMID 7791536] and plants, and antheridiol and oogoniols, sexual pheromones of aquatic fungi belonging to the saprolegniale class [PMID 1913877]. In plants: The sterol biosynthesis pathway is essentially linear until reaching 24-methylene lophenol, with a bifurcation downstream of this compound that results in two main pathways leading to 24-methyl- and 24-ethyl-sterols. The simplicity of this pathway is essentially due to i) the relatively high substrate specificity of most enzymes from the postsqualene segment of the biosynthetic chain and ii) to the channeling of substrates/products through microdomains of the endoplasmic reticulum [PMID 15377227]. A number of minor sterols have been detected suggesting that in addition to the main sterol biosynthesis pathway depicted here a number of side pathways exist. Those compounds remain largely undetected until sterol biosynthesis inhibitors are used or genes encoding various enzymes of the biosynthesis pathways are mutated. Our knowledge of the sterol biosynthesis pathway in plants results largely from the study of Arabidopsis thaliana mutants and through detecting the accumulated intermediates and/or functional complementation of the mutant phenotypes with wild type genes. Key Notes on the Enzymes: i) Of the many enzymes involved in the sterol biosynthesis pathway, very few have been purified to homogeneity. Nonetheless many genes encoding those proteins have been cloned in Arabidopsis and have been expressed in heterologous systems where the substrate specificity of the corresponding enzymes has been assessed (see individual comments on particular enzymes). ii) One of the major rate-limiting steps of this pathway is the C-24 methylation of cycloartenol catalyzed by sterol methyltransferases 1 (SMT1). iii) The obtusifoliol 14α-demethylase OBT14DM (CYP51) from Zea mays (corn) has been described as a major potential herbicide target.
